Organism: Martelella radicis. Proteins placed by automatic annotation (unreviewed entries).

Sub-pathway: 2-dehydro-3-deoxy-D-gluconate from pectin
Step 1 of 5: pectinesterase (EC 3.1.1.11). Genes: GGR30_002190 (A0A7W6PAC8)
  [(1->4)-alpha-D-galacturonosyl methyl ester](n) + n H2O = [(1->4)-alpha-D-galacturonosyl](n) + n methanol + n H(+) [RHEA:22380]
Step 4 of 5: 5-dehydro-4-deoxy-D-glucuronate isomerase (EC 5.3.1.17). Genes: kduI (GGR30_000800, A0A7W6KIL3), kduI (GGR30_004121, A0A7W6PC47)
  5-dehydro-4-deoxy-D-glucuronate = 3-deoxy-D-glycero-2,5-hexodiulosonate [RHEA:23896]

Pathway: pectin degradation (glycan metabolism) in Martelella radicis.
